Tricarboxylic acid cycle in Vreelandella maris

Class: Carbohydrate metabolism. Proteins placed by automatic annotation (unreviewed entries).

Sub-pathway: isocitrate from oxaloacetate
Step 1 of 2: citrate synthase (unknown stereospecificity) (EC 2.3.3.16); citrate (Si)-synthase (EC 2.3.3.1). Genes: gltA (HUO07_11910, A0A7Y6RDJ9)
  oxaloacetate + acetyl-CoA + H2O = citrate + CoA + H(+) [RHEA:16845]
Step 1 of 2: citrate synthase (unknown stereospecificity) (EC 2.3.3.16); citrate (Si)-synthase (EC 2.3.3.1); 2-methylcitrate synthase (EC 2.3.3.5). Genes: prpC (HUO07_16030, A0A7Y6V9J4)
  oxaloacetate + acetyl-CoA + H2O = citrate + CoA + H(+) [RHEA:16845]
  propanoyl-CoA + oxaloacetate + H2O = (2S,3S)-2-methylcitrate + CoA + H(+) [RHEA:23780]
Step 2 of 2: aconitate hydratase (EC 4.2.1.3). Genes: acnA (HUO07_18810, A0A7Y6RG93)
  citrate = D-threo-isocitrate [RHEA:10336]
Step 2 of 2: aconitate hydratase (EC 4.2.1.3); 2-methylisocitrate dehydratase (EC 4.2.1.99). Genes: acnB (HUO07_11830, A0A7Y6RD76)
  citrate = D-threo-isocitrate [RHEA:10336]
  (2S,3R)-3-hydroxybutane-1,2,3-tricarboxylate = 2-methyl-cis-aconitate + H2O [RHEA:17941]

Sub-pathway: succinate from succinyl-CoA (ligase route)
Step 1 of 1: succinate--CoA ligase (ADP-forming) (EC 6.2.1.5); succinate--CoA ligase (GDP-forming) (EC 6.2.1.4). Genes: sucC (HUO07_11870, A0A7Y6V8S5), sucD (HUO07_11865, A0A7Y6V9E8)
  succinate + ATP + CoA = succinyl-CoA + ADP + phosphate [RHEA:17661]
  GTP + succinate + CoA = succinyl-CoA + GDP + phosphate [RHEA:22120]

Sub-pathway: fumarate from succinate (eukaryal route)
Step 1 of 1: succinate dehydrogenase (EC 1.3.5.1). Genes: HUO07_11895 (A0A7Y6RDE6)
  a quinone + succinate = fumarate + a quinol [RHEA:40523]

Sub-pathway: (S)-malate from fumarate
Step 1 of 1: fumarate hydratase (EC 4.2.1.2). Genes: fumC (HUO07_11675, A0A7Y6RDH5)
  (S)-malate = fumarate + H2O [RHEA:12460]

Not placed at a step:
Other members. Genes: sdhD (HUO07_11900, A0A7Y6RDC3)
